Pathway: Glycine, serine and threonine metabolism - Ciona intestinalis (yellow sea squirt)
KEGG pathway cin00260
Organism: Ciona intestinalis (yellow sea squirt) (Eukaryotes > Animals > other Chordates > Tunicates)
Derived from the reference map by orthology, which does not show that the pathway is active here.
Class: Metabolism > Amino acid metabolism

[Serine biosynthesis, glycerate-3P => serine (module M00020, complete in this genome)]
1. 3-Phospho-D-glycerate <=> 3-Phosphonooxypyruvate. 3-Phospho-D-glycerate + NAD+ <=> 3-Phosphonooxypyruvate + NADH + H+ (R01513, EC 1.1.1.95). Catalysed by D-3-phosphoglycerate dehydrogenase / 2-oxoglutarate reductase: 100186739.
2. 3-Phosphonooxypyruvate <=> O-Phospho-L-serine. O-Phospho-L-serine + 2-Oxoglutarate <=> 3-Phosphonooxypyruvate + L-Glutamate (R04173, EC 2.6.1.52). Catalysed by phosphoserine aminotransferase: 100183539.
3. O-Phospho-L-serine => L-Serine. O-Phospho-L-serine + H2O <=> L-Serine + Orthophosphate (R00582, EC 3.1.3.3). Catalysed by phosphoserine phosphatase: 100178245.

[Betaine biosynthesis, choline => betaine (module M00555, complete in this genome)]
1. Choline => Betaine aldehyde. Choline + Acceptor <=> Betaine aldehyde + Reduced acceptor (R01025, EC 1.1.99.1). Catalysed by choline dehydrogenase: 100183857.
2. Betaine aldehyde => Betaine. Betaine aldehyde + NAD+ + H2O <=> Betaine + NADH + 2 H+ (R02565, EC 1.2.1.8). Catalysed by aldehyde dehydrogenase family 7 member A1: 100184485. Alternatively: Betaine aldehyde + NADP+ + H2O <=> Betaine + NADPH + 2 H+ (R02566, EC 1.2.1.8). Catalysed by aldehyde dehydrogenase family 7 member A1: 100184485.

[Glycine cleavage system (module M00621, complete in this genome)]
1. Glycine + Lipoylprotein <=> [Protein]-S8-aminomethyldihydrolipoyllysine + CO2 (R03425, EC 1.4.4.2). Catalysed by glycine cleavage system P protein (glycine dehydrogenase): 100176441.
2. [Protein]-S8-aminomethyldihydrolipoyllysine + Tetrahydrofolate <=> Dihydrolipoylprotein + 5,10-Methylenetetrahydrofolate + Ammonia (R04125, EC 2.1.2.10). Catalysed by glycine cleavage system T protein (aminomethyltransferase): 100182526.
3. Dihydrolipoylprotein => Lipoylprotein. Dihydrolipoylprotein + NAD+ <=> Lipoylprotein + NADH + H+ (R03815, EC 1.8.1.4). Catalysed by dihydrolipoyl dehydrogenase: 100180742.
4. From the substrate of step 2: Glycine + Tetrahydrofolate => Ammonia + 5,10-Methylenetetrahydrofolate. Glycine + Tetrahydrofolate + NAD+ <=> 5,10-Methylenetetrahydrofolate + Ammonia + CO2 + NADH + H+ (R01221, EC 1.4.1.27). Catalysed by glycine cleavage system P protein (glycine dehydrogenase): 100176441; dihydrolipoyl dehydrogenase: 100180742; glycine cleavage system T protein (aminomethyltransferase): 100182526; glycine cleavage system H protein: 100184495.

[Cysteine biosynthesis, homocysteine + serine => cysteine (module M00338, complete in this genome)]
1. L-Serine + L-Homocysteine => L-Cystathionine. L-Serine + L-Homocysteine <=> L-Cystathionine + H2O (R01290, EC 4.2.1.22). Catalysed by cystathionine beta-synthase: 100180445.
2. L-Cystathionine <=> L-Cysteine. L-Cystathionine + H2O <=> L-Cysteine + Ammonia + 2-Oxobutanoate (R01001, EC 4.4.1.1). Catalysed by cystathionine gamma-lyase: 100184574.

[Creatine pathway (module M00047, complete in this genome)]
1. L-Arginine => Guanidinoacetate. L-Arginine + Glycine <=> L-Ornithine + Guanidinoacetate (R00565, EC 2.1.4.1). Catalysed by glycine amidinotransferase: 100186832.
2. Guanidinoacetate => Creatine. S-Adenosyl-L-methionine + Guanidinoacetate <=> S-Adenosyl-L-homocysteine + Creatine (R01883, EC 2.1.1.2). Catalysed by guanidinoacetate N-methyltransferase: 100176150, 100181581.
3. Creatine => Phosphocreatine. ATP + Creatine <=> ADP + Phosphocreatine (R01881, EC 2.7.3.2). Catalysed by creatine kinase: 100176946, 100178741, 100178756, 100181049, 100182069; creatine kinase M-type: 100180442.
4. Phosphocreatine => Creatinine. Phosphocreatine <=> Creatinine + Orthophosphate (R07420). Non-enzymatic.

[Betaine degradation, bacteria, betaine => pyruvate (module M00975, partly present)]
1. Betaine => N,N-Dimethylglycine. Reaction R13016. No gene is listed for this step.
2. N,N-Dimethylglycine => Sarcosine. Reaction R01564 or R01565 or R13028. No gene is listed for this step.
3. Sarcosine => Glycine. Sarcosine + H2O + Oxygen <=> Glycine + Formaldehyde + Hydrogen peroxide (R00610, EC 1.5.3.1). Catalysed by sarcosine oxidase / L-pipecolate oxidase: 100175450, 100177623, 100177718, 100183557, 100183815, 100187415, 108950437.
4. Glycine <=> L-Serine. 5,10-Methylenetetrahydrofolate + Glycine + H2O <=> Tetrahydrofolate + L-Serine (R00945, EC 2.1.2.1). Catalysed by glycine hydroxymethyltransferase: 100176513, 100187164.
5. L-Serine => Pyruvate. L-Serine <=> Pyruvate + Ammonia (R00220, EC 4.3.1.17, 4.3.1.19). Catalysed by threonine dehydratase: 100178137; L-serine/L-threonine ammonia-lyase: 100176342.

[Betaine metabolism, animals, betaine => glycine (module M00974, partly present)]
1. Betaine => N,N-Dimethylglycine. Betaine + L-Homocysteine <=> N,N-Dimethylglycine + L-Methionine (R02821, EC 2.1.1.5). Catalysed by betaine-homocysteine S-methyltransferase: 100180493, 100181849, 100182838, 113474336.
2. N,N-Dimethylglycine => Sarcosine. Reaction R01565. No gene is listed for this step.
3. Sarcosine => Glycine. Sarcosine + Tetrahydrofolate + Electron-transferring flavoprotein <=> Glycine + 5,10-Methylenetetrahydrofolate + Reduced electron-transferring flavoprotein (R00611, EC 1.5.8.3). Catalysed by sarcosine dehydrogenase: 100179924, 100182727, 100184925.

[Further reactions]
* L-Threonine <=> Glycine. L-Threonine <=> Glycine + Acetaldehyde (R00751, EC 4.1.2.48). Catalysed by threonine aldolase: 100186858.
* Glycine <=> L-2-Amino-3-oxobutanoic acid. Acetyl-CoA + Glycine <=> CoA + L-2-Amino-3-oxobutanoic acid (R00371, EC 2.3.1.29). Catalysed by glycine C-acetyltransferase: 100179233.
* Aminoacetone => Methylglyoxal. Aminoacetone + H2O + Oxygen <=> Methylglyoxal + Ammonia + Hydrogen peroxide (R02529, EC 1.4.3.4). Catalysed by monoamine oxidase: 100178944.
* Glycine <=> Glyoxylate. Glycine + 2-Oxoglutarate <=> Glyoxylate + L-Glutamate (R00372, EC 2.6.1.44). Catalysed by alanine-glyoxylate transaminase / (R)-3-amino-2-methylpropionate-pyruvate transaminase: 100178847.
* Glycine => 5-Aminolevulinate. Succinyl-CoA + Glycine <=> 5-Aminolevulinate + CoA + CO2 (R00830, EC 2.3.1.37). Catalysed by 5-aminolevulinate synthase: 100179288.
* Glycine <=> L-Allothreonine. L-Allothreonine <=> Glycine + Acetaldehyde (R06171, EC 4.1.2.48). Catalysed by threonine aldolase: 100186858.
* L-Threonine => 2-Oxobutanoate. L-Threonine <=> 2-Oxobutanoate + Ammonia (R00996, EC 4.3.1.19). Catalysed by threonine dehydratase: 100178137; L-serine/L-threonine ammonia-lyase: 100176342.
* L-Threonine => L-2-Amino-3-oxobutanoic acid. L-Threonine + NAD+ <=> L-2-Amino-3-oxobutanoic acid + NADH + H+ (R01465, EC 1.1.1.103). Catalysed by threonine 3-dehydrogenase: 100182072.
* L-Serine <=> D-Serine (R00589, EC 5.1.1.18). Catalysed by serine racemase: 100178889.
* D-Serine <=> Pyruvate. D-Serine <=> Pyruvate + Ammonia (R00221, EC 4.3.1.18). Catalysed by D-serine ammonia-lyase: 100181879.
* L-Serine => L-Cysteine. L-Serine + Hydrogen sulfide <=> L-Cysteine + H2O (R00891, EC 4.2.1.22). Catalysed by cystathionine beta-synthase: 100180445.
* D-Glycerate <=> Hydroxypyruvate. D-Glycerate + NAD+ <=> Hydroxypyruvate + NADH + H+ (R01388, EC 1.1.1.81). Catalysed by glyoxylate/hydroxypyruvate reductase: 100178763.
* D-Glycerate <=> Hydroxypyruvate. D-Glycerate + NADP+ <=> Hydroxypyruvate + NADPH + H+ (R01392, EC 1.1.1.79, 1.1.1.81). Catalysed by glyoxylate/hydroxypyruvate reductase: 100178763.
* D-Glycerate => 2-Phospho-D-glycerate. D-Glycerate + ATP <=> 2-Phospho-D-glycerate + ADP (R08572, EC 2.7.1.165). Catalysed by glycerate 2-kinase: 100183164.
* 2-Phospho-D-glycerate <=> 3-Phospho-D-glycerate (R01518, EC 5.4.2.11). Catalysed by 2,3-bisphosphoglycerate-dependent phosphoglycerate mutase: 100176359.

[Modules complete in this genome]
* Serine biosynthesis, glycerate-3P => serine (M00020)
* Cysteine biosynthesis, homocysteine + serine => cysteine (M00338)
* Creatine pathway (M00047)
* Betaine biosynthesis, choline => betaine (M00555)
* Glycine cleavage system (M00621)
